# Streptomycin biosynthesis - Maioricimonas rarisocia
KEGG pathway mri00521
Organism: Maioricimonas rarisocia (Prokaryotes > Bacteria > Planctomycetota > Maioricimonas)
The steps and any description are KEGG's general ones. This genome's genes are matched to them by orthology.
Class: Metabolism > Biosynthesis of other secondary metabolites

[dTDP-L-Rha biosynthesis, Glc-1P => dTDP-L-Rha (module M00793, complete in this genome)]
1) D-Glucose 1-phosphate => dTDP-glucose. dTTP + D-Glucose 1-phosphate <=> Diphosphate + dTDP-glucose (R02328, EC 2.7.7.24). Catalysed by glucose-1-phosphate thymidylyltransferase: rmlA1 (Mal4_47420).
2) dTDP-glucose => dTDP-4-oxo-6-deoxy-D-glucose. dTDP-glucose <=> dTDP-4-oxo-6-deoxy-D-glucose + H2O (R06513, EC 4.2.1.46). Catalysed by dTDP-glucose 4,6-dehydratase: rfbB (Mal4_28120).
3) dTDP-4-oxo-6-deoxy-D-glucose <=> dTDP-4-dehydro-beta-L-rhamnose (R06514, EC 5.1.3.13). Catalysed by dTDP-4-dehydrorhamnose 3,5-epimerase: rmlC (Mal4_35900).
4) dTDP-4-dehydro-beta-L-rhamnose => dTDP-L-rhamnose. dTDP-L-rhamnose + NADP+ <=> dTDP-4-dehydro-beta-L-rhamnose + NADPH + H+ (R02777, EC 1.1.1.133). Catalysed by dTDP-4-dehydrorhamnose reductase: strL (Mal4_47820), Mal4_49380.

[Further reactions]
* D-Glucose 1-phosphate <=> D-Glucose 6-phosphate (R08639, EC 5.4.2.2). Catalysed by phosphoglucomutase: pgcA (Mal4_07150).
* 1D-myo-Inositol 3-phosphate => myo-Inositol. 1D-myo-Inositol 3-phosphate + H2O <=> myo-Inositol + Orthophosphate (R01187, EC 3.1.3.25). Catalysed by myo-inositol-1(or 4)-monophosphatase: suhB_1 (Mal4_13070), suhB_2 (Mal4_47240).
* myo-Inositol => 2,4,6/3,5-Pentahydroxycyclohexanone. myo-Inositol + NAD+ <=> 2,4,6/3,5-Pentahydroxycyclohexanone + NADH + H+ (R01183, EC 1.1.1.18). Catalysed by myo-inositol 2-dehydrogenase / D-chiro-inositol 1-dehydrogenase: iolG_15 (Mal4_52910).
* D-Glucose => D-Glucose 6-phosphate. ATP + D-Glucose <=> ADP + D-Glucose 6-phosphate (R00299, EC 2.7.1.2). Catalysed by glucokinase: glcK_1 (Mal4_25750), glcK_2 (Mal4_43970), glcK_3 (Mal4_59110).

[Modules complete in this genome]
* dTDP-L-Rha biosynthesis, Glc-1P => dTDP-L-Rha (M00793)
